A KEGG organism pathway
Organism: Paracoccus jeotgali (Prokaryotes > Bacteria > Alphaproteobacteria > Paracoccus)
The steps and any description are KEGG's general ones. This genome's genes are matched to them by orthology.

Reaction sequence 1 (genes listed for only part of it)
1. Malonyl-[acyl-carrier protein] => Malonyl-[acp] methyl ester. Reaction R09543. No gene is listed for this step.
2. Malonyl-[acp] methyl ester => 3-Ketoglutaryl-[acp] methyl ester. Malonyl-[acp] methyl ester + Malonyl-[acyl-carrier protein] <=> 3-Ketoglutaryl-[acp] methyl ester + CO2 + Acyl-carrier protein (R10115, EC 2.3.1.179, 2.3.1.41). Catalysed by 3-oxoacyl-[acyl-carrier-protein] synthase I: CYR75_02670; 3-oxoacyl-[acyl-carrier-protein] synthase II: fabF (CYR75_03545).
3. 3-Ketoglutaryl-[acp] methyl ester => 3-Hydroxyglutaryl-[acp] methyl ester. 3-Ketoglutaryl-[acp] methyl ester + NADPH + H+ <=> 3-Hydroxyglutaryl-[acp] methyl ester + NADP+ (R10116, EC 1.1.1.100). Catalysed by 3-oxoacyl-[acyl-carrier protein] reductase: CYR75_10415, fabG (CYR75_02560), fabG (CYR75_08320), CYR75_12605.
4. 3-Hydroxyglutaryl-[acp] methyl ester => Enoylglutaryl-[acp] methyl ester. 3-Hydroxyglutaryl-[acp] methyl ester <=> Enoylglutaryl-[acp] methyl ester + H2O (R10117, EC 4.2.1.59). Catalysed by 3-hydroxyacyl-[acyl-carrier-protein] dehydratase: fabZ (CYR75_08680).
5. Enoylglutaryl-[acp] methyl ester => Glutaryl-[acp] methyl ester. Enoylglutaryl-[acp] methyl ester + NADPH + H+ <=> Glutaryl-[acp] methyl ester + NADP+ (R10118, EC 1.3.1.10). Catalysed by enoyl-[acyl-carrier protein] reductase I: CYR75_02665, CYR75_07095.
6. Glutaryl-[acp] methyl ester => 3-Ketopimeloyl-[acp] methyl ester. Glutaryl-[acp] methyl ester + Malonyl-[acyl-carrier protein] <=> 3-Ketopimeloyl-[acp] methyl ester + CO2 + Acyl-carrier protein (R10119, EC 2.3.1.179, 2.3.1.41). Catalysed by 3-oxoacyl-[acyl-carrier-protein] synthase I: CYR75_02670; 3-oxoacyl-[acyl-carrier-protein] synthase II: fabF.
7. 3-Ketopimeloyl-[acp] methyl ester => 3-Hydroxypimeloyl-[acp] methyl ester. 3-Ketopimeloyl-[acp] methyl ester + NADPH + H+ <=> 3-Hydroxypimeloyl-[acp] methyl ester + NADP+ (R10120, EC 1.1.1.100). Catalysed by 3-oxoacyl-[acyl-carrier protein] reductase: CYR75_10415, fabG, CYR75_12605.
8. 3-Hydroxypimeloyl-[acp] methyl ester => Enoylpimeloyl-[acp] methyl ester. 3-Hydroxypimeloyl-[acp] methyl ester <=> Enoylpimeloyl-[acp] methyl ester + H2O (R10121, EC 4.2.1.59). Catalysed by 3-hydroxyacyl-[acyl-carrier-protein] dehydratase: fabZ.
9. Enoylpimeloyl-[acp] methyl ester => Pimeloyl-[acyl-carrier protein] methyl ester. Enoylpimeloyl-[acp] methyl ester + NADPH + H+ <=> Pimeloyl-[acyl-carrier protein] methyl ester + NADP+ (R10122, EC 1.3.1.10). Catalysed by enoyl-[acyl-carrier protein] reductase I: CYR75_02665, CYR75_07095.
10. Pimeloyl-[acyl-carrier protein] methyl ester => Pimeloyl-[acyl-carrier protein]. Reaction R09725. No gene is listed for this step.

Further reactions
  Biotin => Biotinyl-5'-AMP. ATP + Biotin <=> Diphosphate + Biotinyl-5'-AMP (R01074, EC 6.3.4.15). Catalysed by BirA family transcriptional regulator, biotin operon repressor / biotin---[acetyl-CoA-carboxylase] ligase: CYR75_01890.
  Biotinyl-5'-AMP => Holo-[carboxylase]. Biotinyl-5'-AMP + Apo-[carboxylase] <=> AMP + Holo-[carboxylase] (R05145, EC 6.3.4.15). Catalysed by BirA family transcriptional regulator, biotin operon repressor / biotin---[acetyl-CoA-carboxylase] ligase: CYR75_01890.

The pathway described above: Biotin metabolism - Paracoccus jeotgali
KEGG pathway paru00780
Class: Metabolism > Metabolism of cofactors and vitamins

Biotin (vitamin H or vitamin B7) is the essential cofactor of biotin-dependent carboxylases, such as pyruvate carboxylase and acetyl-CoA carboxylase. Mammals cannot synthesize biotin, while in bacteria, fungi, and plants it is synthesized from pimelate thioester through different pathways. In E. coli and many organisms, pimelate thioester is derived from malonyl-ACP. The pathway starts with the methylation to malonyl-ACP methyl ester, followed by the fatty acid chain elongation cycle to form pimeloyl-ACP methyl ester, which is then demethylated to form pimeloyl-ACP. Pimeloyl-ACP is converted to biotin through the final four steps in the biotin bicyclic ring assembly, which are conserved among biotin-producing organisms. In B. subtilis, biotin is derived from pimeloyl-ACP formed by oxidative cleavage of long-chain acyl-ACPs. Some bacteria synthesize biotin from pimeloyl-CoA derived from pimelate. Biotin is covalently attached to biotin-dependent carboxylase by biotin protein ligase, also known as holocarboxylase synthase in mammals, to form an active holocarboxylase. After degradation of the biotinylated carboxylase into biocytin, it is further degraded by biotinidase to release free biotin, which is recycled in holocarboxylase synthesis. Biotin is catabolized by beta-oxidation of the valeric acid side chain or oxidation of sulfur in the heterocyclic ring.
